Alpha-ribazole biosynthesis in Carboxydocella thermautotrophica DSM 16521

Class: Nucleoside biosynthesis. Proteins placed by automatic annotation (unreviewed entries).

Sub-pathway: alpha-ribazole from 5,6-dimethylbenzimidazole
Step 1 of 2: nicotinate-nucleotide--dimethylbenzimidazole phosphoribosyltransferase (EC 2.4.2.21). Genes: cobT (SAMN02745885_00268, A0A1T4LRB8)
  5,6-dimethylbenzimidazole + nicotinate beta-D-ribonucleotide = alpha-ribazole 5'-phosphate + nicotinate + H(+) [RHEA:11196]
